Retinol metabolism in Neurospora crassa (strain ATCC 24698 / 74-OR23-1A / CBS 708.71 / DSM 1257 / FGSC 987)
Subsystem of Path2Models BMID000000140971, a genome-scale metabolic model of Neurospora crassa (strain ATCC 24698 / 74-OR23-1A / CBS 708.71 / DSM 1257 / FGSC 987). It holds 2 reactions and 3 genes.
The model assigns no subsystems; reactions are grouped by the KEGG pathway of their KEGG reaction, so a group may be only a fragment of its pathway. Arrows are two-way because the pipeline did not curate directions.

1. retinol:NAD+ oxidoreductase (MNXR4592_i), EC 1.1.1.1, 1.1.1.105
   H(+) + NADH(2-) + retinal ⇌ all-trans-retinol + NAD(+)  (intracellular)
   Genes: adh-1 or NCU02476 or NCU06652
   KEGG R02124

2. retinol: NADP+ oxidoreductase (MNXR4593_i), EC 1.1.1.-, 1.1.1.105, 1.1.1.300
   H(+) + retinal + NADPH ⇌ all-trans-retinol + NADP(+)  (intracellular)
   Genes: adh-1 or NCU02476 or NCU06652
   KEGG R08379